Sulfur metabolism in Pseudoalteromonas shioyasakiensis JCM 18891
Subsystem of EMBL GEMs Pseudoalteromonas shioyasakiensis JCM 18891, a genome-scale metabolic model of Pseudoalteromonas shioyasakiensis JCM 18891. It holds 3 reactions and 3 genes.
The model file names no subsystems; reactions are grouped by the subsystem or pathway that their identifiers have in BiGG, VMH, KEGG or MetaCyc, so a group may be only a fragment of its pathway.

reaction | equation | compartment | EC | gene rule | PMID
Aminoacetaldehyde oxidation | Aminoacetaldehyde + H2O + NAD+ → Glycine + 2 H+ + NADH | cytosol | - | PASHI_RS14865 | -
Thiosulfate Reductase | 2 Reduced glutathione + Thiosulfate ⇌ Oxidized glutathione + Hydrogen sulfide + Sulfite | cytosol | 2.8.1.3 | - | -
Sulfite reductase (NADPH2) | 5 H+ + 3 NADPH + Sulfite → 3 H2O + Hydrogen sulfide + 3 NADP+ | cytosol | 1.8.1.2 | cysI and PASHI_RS18840 | -